Chromatin organisation > post-translational histone modification > histone deacetylation > SIRTUIN histone deacetylase
Spirodela polyrhiza, MapMan bin assignment (PLAZA 5.0)

Identifier: 12.3.2.3
Parent bin: Chromatin organisation > post-translational histone modification > histone deacetylation

Genes assigned to this bin (2):
- Spipo10G0036700
- Spipo4G0098800
